One subsystem of EMBL GEMs Janibacter melonis CD11 4, a genome-scale metabolic model of Janibacter melonis CD11 4: 3 reactions and 5 genes.
The model file names no subsystems; reactions are grouped by the subsystem or pathway that their identifiers have in BiGG, VMH, KEGG or MetaCyc, so a group may be only a fragment of its pathway.

- Crotonoyl-CoA + H+ + NADH → Butanoyl-CoA + NAD+ in the cytosol. Acyl-CoA dehydrogenase (butanoyl-CoA) (EC 1.3.99.2), encoded by WP_068269765.1 or WP_068273433.1 or WP_068273474.1.
- H+ + Trans-Hex-2-enoyl-CoA + NADH → Hexanoyl-CoA (n-C6:0CoA) + NAD+ in the cytosol. Acyl-CoA dehydrogenase (hexanoyl-CoA) (EC 1.3.1.44), encoded by WP_068269765.1 or WP_068273474.1.
- ATP + CoA + Tetradecanoate (n-C14:0) → AMP + Diphosphate + Tetradecanoyl-CoA (n-C14:0CoA) in the cytosol. Fatty acid  CoA ligase  tetradecanoate, encoded by WP_068274460.1 or WP_083968643.1.

Genes: WP_068269765.1, WP_068273433.1, WP_068273474.1, WP_068274460.1, WP_083968643.1

Subsystem: Fatty Acid Degradation